L-valine biosynthesis in Diaphorobacter aerolatus

Class: Amino-acid biosynthesis. Proteins placed by automatic annotation (unreviewed entries).

Sub-pathway: L-valine from pyruvate
Step 1 of 4: acetolactate synthase (EC 2.2.1.6). Genes: ilvN (H9K75_02630, A0A7H0GLA1)
  2 pyruvate + H(+) = (2S)-2-acetolactate + CO2 [RHEA:25249]
Step 2 of 4: ketol-acid reductoisomerase (NADP(+)) (EC 1.1.1.86); ketol-acid reductoisomerase [NAD(P)(+)] (EC 1.1.1.383). Genes: ilvC (H9K75_02625, A0A7H0GLA0)
  (2R)-2,3-dihydroxy-3-methylbutanoate + NADP(+) = (2S)-2-acetolactate + NADPH + H(+) [RHEA:22068]
  (2R,3R)-2,3-dihydroxy-3-methylpentanoate + NADP(+) = (S)-2-ethyl-2-hydroxy-3-oxobutanoate + NADPH + H(+) [RHEA:13493]
Step 3 of 4: dihydroxy-acid dehydratase (EC 4.2.1.9). Genes: ilvD (H9K75_20390, A0A7H0GJ33)
  (2R,3R)-2,3-dihydroxy-3-methylpentanoate = (S)-3-methyl-2-oxopentanoate + H2O [RHEA:27694]
  (2R)-2,3-dihydroxy-3-methylbutanoate = 3-methyl-2-oxobutanoate + H2O [RHEA:24809]
Step 4 of 4: branched-chain-amino-acid transaminase (EC 2.6.1.42). Genes: ilvE (H9K75_12135, A0A7H0GFU6)
  L-isoleucine + 2-oxoglutarate = (S)-3-methyl-2-oxopentanoate + L-glutamate [RHEA:24801]
  L-valine + 2-oxoglutarate = 3-methyl-2-oxobutanoate + L-glutamate [RHEA:24813]
  L-leucine + 2-oxoglutarate = 4-methyl-2-oxopentanoate + L-glutamate [RHEA:18321]
